Organism: Streptomyces niveus. Proteins placed by automatic annotation (unreviewed entries).

Sub-pathway: CO(2) and NH(3) from urea (urease route)
Step 1 of 1: urease (EC 3.5.1.5). Genes: ureB (BBN63_30560, A0A1U9R063), ureA (BBN63_30555, A0A1U9R0X6), ureC (BBN63_30565, A0A1U9R1V1)
  urea + 2 H2O + H(+) = hydrogencarbonate + 2 NH4(+) [RHEA:20557]

Pathway: urea degradation (nitrogen metabolism) in Streptomyces niveus.
